Organism: Cryptococcus gattii WM276. Proteins placed by automatic annotation (unreviewed entries).

Sub-pathway: 5-aminolevulinate from glycine
Step 1 of 1: 5-aminolevulinate synthase (EC 2.3.1.37). Genes: CGB_A1710W (E6QZA2)
  succinyl-CoA + glycine + H(+) = 5-aminolevulinate + CO2 + CoA [RHEA:12921]

Sub-pathway: coproporphyrinogen-III from 5-aminolevulinate
Step 1 of 4: porphobilinogen synthase (EC 4.2.1.24). Genes: CGB_B4190W (E6R0P8)
  2 5-aminolevulinate = porphobilinogen + 2 H2O + H(+) [RHEA:24064]
Step 4 of 4: uroporphyrinogen decarboxylase (EC 4.1.1.37). Genes: CGB_B9680W (E6R1J3)
  uroporphyrinogen III + 4 H(+) = coproporphyrinogen III + 4 CO2 [RHEA:19865]

Sub-pathway: protoporphyrin-IX from protoporphyrinogen-IX
Step 1 of 1: protoporphyrinogen oxidase (EC 1.3.3.4). Genes: CGB_G1250W (E6R922)
  protoporphyrinogen IX + 3 O2 = protoporphyrin IX + 3 H2O2 [RHEA:25576]

Not placed at a step:
Other members. Genes: CGB_E1210C (E6R6J6), CGB_K1330C (E6RDC8)

Pathway: protoporphyrin-IX biosynthesis (porphyrin-containing compound metabolism) in Cryptococcus gattii WM276.
